Organism: Natronobacterium gregoryi SP2. Proteins placed by automatic annotation (unreviewed entries).

Sub-pathway: NAD(+) from deamido-NAD(+) (ammonia route)
Step 1 of 1: NAD(+) synthase (EC 6.3.1.5). Genes: nadE (Natgr_1651, L0AHD8)
  deamido-NAD(+) + NH4(+) + ATP = AMP + diphosphate + NAD(+) + H(+) [RHEA:21188]

Sub-pathway: NAD(+) from nicotinamide D-ribonucleotide
Step 1 of 1: nicotinamide-nucleotide adenylyltransferase (EC 2.7.7.1). Genes: Natgr_0769 (L0ADT7)
  beta-nicotinamide D-ribonucleotide + ATP + H(+) = diphosphate + NAD(+) [RHEA:21360]

Sub-pathway: quinolinate from iminoaspartate
Step 1 of 1: quinolinate synthase (EC 2.5.1.72). Genes: nadA (Natgr_1144, L0AEV3)
  iminosuccinate + dihydroxyacetone phosphate = quinolinate + phosphate + 2 H2O + H(+) [RHEA:25888]

Sub-pathway: nicotinate D-ribonucleotide from quinolinate
Step 1 of 1: nicotinate-nucleotide diphosphorylase (carboxylating) (EC 2.4.2.19). Genes: Natgr_1146 (L0AEN5)
  nicotinate beta-D-ribonucleotide + CO2 + diphosphate = quinolinate + 5-phospho-alpha-D-ribose 1-diphosphate + 2 H(+) [RHEA:12733]

Not placed at a step:
Other members. Genes: Natgr_1145 (L0AGS8)

Pathway: NAD(+) biosynthesis (cofactor biosynthesis) in Natronobacterium gregoryi SP2.
